Pentose phosphate pathway - Leisingera sp. NJS204
KEGG pathway lej00030
Organism: Leisingera sp. NJS204 (Prokaryotes > Bacteria > Alphaproteobacteria > Leisingera)
The steps and any description are KEGG's general ones. This genome's genes are matched to them by orthology.
Class: Metabolism > Carbohydrate metabolism

The pentose phosphate pathway is a process of glucose turnover that produces NADPH as reducing equivalents and pentoses as essential parts of nucleotides. There are two different phases in the pathway. One is irreversible oxidative phase in which glucose-6P is converted to ribulose-5P by oxidative decarboxylation, and NADPH is generated. The other is reversible non-oxidative phase in which phosphorylated sugars are interconverted to generate xylulose-5P, ribulose-5P, and ribose-5P. Phosphoribosyl pyrophosphate (PRPP) formed from ribose-5P is an activated compound used in the biosynthesis of histidine and purine/pyrimidine nucleotides. This pathway map also shows the Entner-Doudoroff pathway where 6-P-gluconate is dehydrated and then cleaved into pyruvate and glyceraldehyde-3P.

Pentose phosphate pathway, non-oxidative phase, fructose-6P => ribose-5P (module M00007, complete in this genome)
Step 1: D-Fructose 6-phosphate + D-Glyceraldehyde 3-phosphate <=> D-Erythrose 4-phosphate + D-Xylulose 5-phosphate (R01067, EC 2.2.1.1). Catalysed by transketolase: tkt (ETW24_10240).
Step 2: D-Erythrose 4-phosphate + D-Fructose 6-phosphate <=> Sedoheptulose 7-phosphate + D-Glyceraldehyde 3-phosphate. Sedoheptulose 7-phosphate + D-Glyceraldehyde 3-phosphate <=> D-Erythrose 4-phosphate + D-Fructose 6-phosphate (R08575, EC 2.2.1.2). Catalysed by transaldolase: fsa (ETW24_14790).
Step 3: Sedoheptulose 7-phosphate + D-Glyceraldehyde 3-phosphate <=> D-Ribose 5-phosphate + D-Xylulose 5-phosphate (R01641, EC 2.2.1.1). Catalysed by transketolase: tkt.
Step 4: D-Xylulose 5-phosphate <=> D-Ribulose 5-phosphate. D-Ribulose 5-phosphate <=> D-Xylulose 5-phosphate (R01529, EC 5.1.3.1). Catalysed by ribulose-phosphate 3-epimerase: ETW24_04445.
Step 5: D-Ribulose 5-phosphate <=> D-Ribose 5-phosphate. D-Ribose 5-phosphate <=> D-Ribulose 5-phosphate (R01056, EC 5.3.1.6). Catalysed by ribose 5-phosphate isomerase A: rpiA (ETW24_06725).

Entner-Doudoroff pathway, glucose-6P => glyceraldehyde-3P + pyruvate (module M00008, complete in this genome)
Step 1: beta-D-Glucose 6-phosphate => D-Glucono-1,5-lactone 6-phosphate. beta-D-Glucose 6-phosphate + NADP+ <=> D-Glucono-1,5-lactone 6-phosphate + NADPH + H+ (R02736, EC 1.1.1.363, 1.1.1.49). Catalysed by glucose-6-phosphate 1-dehydrogenase: zwf (ETW24_16465), zwf (ETW24_09390).
Step 2: D-Glucono-1,5-lactone 6-phosphate => 6-Phospho-D-gluconate. D-Glucono-1,5-lactone 6-phosphate + H2O <=> 6-Phospho-D-gluconate (R02035, EC 3.1.1.31). Catalysed by 6-phosphogluconolactonase: pgl (ETW24_09395).
Step 3: 6-Phospho-D-gluconate => 2-Dehydro-3-deoxy-6-phospho-D-gluconate. 6-Phospho-D-gluconate <=> 2-Dehydro-3-deoxy-6-phospho-D-gluconate + H2O (R02036, EC 4.2.1.12). Catalysed by phosphogluconate dehydratase: ETW24_16470.
Step 4: 2-Dehydro-3-deoxy-6-phospho-D-gluconate <=> D-Glyceraldehyde 3-phosphate + Pyruvate (R05605, EC 4.1.2.14). Catalysed by 2-dehydro-3-deoxyphosphogluconate aldolase / (4S)-4-hydroxy-2-oxoglutarate aldolase: eda (ETW24_16475).

Pentose phosphate pathway (Pentose phosphate cycle) (module M00004, partly present)
Step 1: beta-D-Glucose 6-phosphate => D-Glucono-1,5-lactone 6-phosphate. Reaction R02736 (zwf), as in step 1 of module M00008. Alternatively: beta-D-Glucose 6-phosphate + NAD+ <=> D-Glucono-1,5-lactone 6-phosphate + NADH + H+ (R10907, EC 1.1.1.363). Catalysed by glucose-6-phosphate 1-dehydrogenase: zwf.
Step 2: D-Glucono-1,5-lactone 6-phosphate => 6-Phospho-D-gluconate. Reaction R02035 (pgl), as in step 2 of module M00008.
Step 3: 6-Phospho-D-gluconate => D-Ribulose 5-phosphate. Reaction R01528 or R10221. No gene is listed for this step.
Step 4: D-Ribulose 5-phosphate <=> D-Xylulose 5-phosphate. Reaction R01529 (ETW24_04445), as in step 4 of module M00007.
Step 5: From the product of step 3: D-Ribulose 5-phosphate <=> D-Ribose 5-phosphate. Reaction R01056 (rpiA), as in step 5 of module M00007.
Step 6: D-Ribose 5-phosphate + D-Xylulose 5-phosphate <=> Sedoheptulose 7-phosphate + D-Glyceraldehyde 3-phosphate. Reaction R01641 (tkt), as in step 3 of module M00007.
Step 7: Sedoheptulose 7-phosphate + D-Glyceraldehyde 3-phosphate <=> D-Erythrose 4-phosphate + D-Fructose 6-phosphate. Reaction R08575 (fsa), as in step 2 of module M00007.
Step 8: D-Erythrose 4-phosphate + D-Xylulose 5-phosphate <=> D-Fructose 6-phosphate + D-Glyceraldehyde 3-phosphate. Reaction R01067 (tkt), as in step 1 of module M00007.
Step 9: D-Fructose 6-phosphate <=> alpha-D-Glucose 6-phosphate. alpha-D-Glucose 6-phosphate <=> D-Fructose 6-phosphate (R13199, EC 5.3.1.9). Catalysed by glucose-6-phosphate isomerase: ETW24_09400.
Step 10: alpha-D-Glucose 6-phosphate <=> beta-D-Glucose 6-phosphate (R02739, EC 5.3.1.9). Catalysed by glucose-6-phosphate isomerase: ETW24_09400.

Further reactions
- D-Fructose 1,6-bisphosphate <=> D-Glyceraldehyde 3-phosphate. D-Fructose 1,6-bisphosphate <=> Glycerone phosphate + D-Glyceraldehyde 3-phosphate (R01068, EC 4.1.2.13). Catalysed by fructose-bisphosphate aldolase, class I: ETW24_06630.
- D-Ribose 5-phosphate <=> 5-Phospho-alpha-D-ribose 1-diphosphate. ATP + D-Ribose 5-phosphate <=> AMP + 5-Phospho-alpha-D-ribose 1-diphosphate (R01049, EC 2.7.6.1). Catalysed by ribose-phosphate pyrophosphokinase: ETW24_05950.
- D-Fructose 1,6-bisphosphate => D-Fructose 6-phosphate. D-Fructose 1,6-bisphosphate + H2O <=> D-Fructose 6-phosphate + Orthophosphate (R00762, EC 3.1.3.11). Catalysed by fructose-1,6-bisphosphatase II / sedoheptulose-1,7-bisphosphatase: glpX (ETW24_13850).
- alpha-D-Glucose 6-phosphate <=> beta-D-Fructose 6-phosphate (R02740, EC 5.3.1.9). Catalysed by glucose-6-phosphate isomerase: ETW24_09400.
- D-Glycerate => 2-Phospho-D-glycerate. D-Glycerate + ATP <=> 2-Phospho-D-glycerate + ADP (R08572, EC 2.7.1.165). Catalysed by glycerate 2-kinase: ETW24_17915.
- D-Ribose <=> D-Ribose 5-phosphate. ATP + D-Ribose <=> ADP + D-Ribose 5-phosphate (R01051, EC 2.7.1.15). Catalysed by ribokinase: ETW24_19885.
- alpha-D-Ribose 1-phosphate <=> D-Ribose 5-phosphate (R01057, EC 5.4.2.2, 5.4.2.7). Catalysed by phosphopentomutase: ETW24_08180; phosphomannomutase / phosphoglucomutase: ETW24_06350.
- 2-Deoxy-D-ribose 1-phosphate <=> 2-Deoxy-D-ribose 5-phosphate (R02749, EC 5.4.2.7). Catalysed by phosphopentomutase: ETW24_08180.
- 2-Deoxy-D-ribose 5-phosphate <=> D-Glyceraldehyde 3-phosphate. 2-Deoxy-D-ribose 5-phosphate <=> D-Glyceraldehyde 3-phosphate + Acetaldehyde (R01066, EC 4.1.2.4). Catalysed by deoxyribose-phosphate aldolase: deoC (ETW24_00135).
- Deoxyribose <=> 2-Deoxy-D-ribose 5-phosphate. 2-Deoxy-D-ribose 5-phosphate + ADP <=> Deoxyribose + ATP (R02750, EC 2.7.1.15). Catalysed by ribokinase: ETW24_19885.
- D-Ribose 1,5-bisphosphate => 5-Phospho-alpha-D-ribose 1-diphosphate. D-Ribose 1,5-bisphosphate + ATP <=> 5-Phospho-alpha-D-ribose 1-diphosphate + ADP (R06836, EC 2.7.4.23). Catalysed by ribose 1,5-bisphosphokinase: phnN (ETW24_16340).

Modules complete in this genome
- PRPP biosynthesis, ribose-5P => PRPP (M00005)
- Pentose phosphate pathway, non-oxidative phase, fructose-6P => ribose-5P (M00007)
- Entner-Doudoroff pathway, glucose-6P => glyceraldehyde-3P + pyruvate (M00008)
